Pyridoxal phosphate biosynthesis in Methylophilus TWE2

Genome GCF_001183865.1 (Betaproteobacteria); 3 of 8 orthologous groups present.

- dxs, Deoxyxylulose-5-phosphate synthase (COG1154; EC 2.2.1.7): ACJ67_RS03125 (WP_049637835.1, 614 aa)
  D-glyceraldehyde 3-phosphate + pyruvate + H(+) = 1-deoxy-D-xylulose 5-phosphate + CO2
- pdxA, 4-hydroxy-L-threonine phosphate dehydrogenase PdxA (COG1995; EC 1.1.1.262): ACJ67_RS10115 (WP_049638971.1, 332 aa)
  4-(phosphooxy)-L-threonine + NAD(+) = 3-amino-2-oxopropyl phosphate + CO2 + NADH
- pdxJ, Pyridoxine 5'-phosphate synthase PdxJ (COG0854; EC 2.6.99.2): ACJ67_RS11190 (WP_049639134.1, 242 aa)
  3-amino-2-oxopropyl phosphate + 1-deoxy-D-xylulose 5-phosphate = pyridoxine 5'-phosphate + phosphate + 2 H2O + H(+)
Not found in this genome: PdxB (COG1052), pdxK (COG2240), pdxH (COG0259), SNZ1 (COG0214), SNZ2 (COG0311)
